One subsystem of Gut microbiome atlas model msp_0417, a genome-scale metabolic model of unclassified Alistipes (metagenomic species pangenome msp_0417): 18 reactions.
The model file names no subsystems; reactions are grouped by the subsystem or pathway that their identifiers have in BiGG, VMH, KEGG or MetaCyc, so a group may be only a fragment of its pathway.

reaction | equation | compartment | EC | gene rule | PMID
L-Tyrosine:tRNA(Tyr) ligase (AMP-forming) | ATP + H+ + L-Tyrosine + tRNA(Tyr) => PPi + AMP + L-Tyrosyl-tRNA(Tyr) | cytosol | 6.1.1.1 | - | -
L-Alanine:tRNA(Ala) ligase (AMP-forming) | ATP + L-Alanine + H+ + tRNA(Ala) => PPi + AMP + L-Alanyl-tRNA | cytosol | 6.1.1.7 | - | -
L-Arginine:tRNA(Arg) ligase (AMP-forming) | ATP + L-Arginine + H+ + tRNA(Arg) => PPi + AMP + L-Arginyl-tRNA | cytosol | 6.1.1.19 | - | -
L-Asparagine:tRNA(Asn) ligase (AMP-forming) | ATP + H+ + L-Asparagine + tRNA(Asn) => PPi + AMP + Asn-tRNA(Asn) | cytosol | 6.1.1.22 | - | -
L-Cysteine:tRNA(Cys) ligase (AMP-forming) | ATP + H+ + L-Cysteine + tRNA(Cys) => PPi + AMP + L-Cysteinyl-tRNA(Cys) | cytosol | 6.1.1.16 | - | -
L-Glutamine:tRNA(Gln) ligase (AMP-forming) | ATP + L-Glutamine + H+ + tRNA(Gln) => PPi + AMP + Gln-tRNA(Gln) | cytosol | 6.1.1.18 | - | -
Glycine:tRNA(Gly) ligase (AMP-forming) | ATP + Glycine + H+ + tRNA(Gly) => PPi + AMP + Glycyl-tRNA(Gly) | cytosol | 6.1.1.14 | - | -
L-Histidine:tRNA(His) ligase (AMP-forming) | ATP + H+ + L-Histidine + tRNA(His) => PPi + AMP + L-Histidyl-tRNA(His) | cytosol | 6.1.1.21 | - | -
L-Isoleucine:tRNA(Ile) ligase (AMP-forming) | ATP + H+ + L-Isoleucine + tRNA(Ile) => PPi + AMP + L-Isoleucyl-tRNA(Ile) | cytosol | 6.1.1.5 | - | -
L-Leucine:tRNA(Leu) ligase (AMP-forming) | ATP + H+ + L-Leucine + tRNA(Leu) => PPi + AMP + L-Leucyl-tRNA | cytosol | 6.1.1.4 | - | -
L-Methionine:tRNAMet ligase (AMP-forming) | ATP + L-Methionine + H+ + tRNA(Met) => PPi + AMP + L-Methionyl-tRNA | cytosol | 6.1.1.10 | - | -
L-Phenylalanine:tRNA(Ala) ligase (AMP-forming) | ATP + L-Phenylalanine + H+ + tRNA(Phe) => PPi + AMP + L-Phenylalanyl-tRNA(Phe) | cytosol | 6.1.1.20 | - | -
L-Proline:tRNA(Pro) ligase (AMP-forming) | ATP + H+ + L-Proline + tRNA(Pro) => PPi + AMP + L-Prolyl-tRNA(Pro) | cytosol | 6.1.1.15 | - | -
L-Serine:tRNA(Ser) ligase (AMP-forming) | ATP + L-Serine + tRNA(Ser) => PPi + AMP + L-Seryl-tRNA(Ser) | cytosol | 6.1.1.11 | - | -
L-Threonine:tRNA(Thr) ligase (AMP-forming) | ATP + L-Threonine + tRNA(Thr) => PPi + AMP + L-Threonyl-tRNA(Thr) | cytosol | 6.1.1.3 | - | -
L-Tryptophan -tRNA(Trp) ligase (AMP-forming) | ATP + L-Tryptophan + H+ + tRNA(Trp) => PPi + AMP + L-Tryptophanyl-tRNA(Trp) | cytosol | 6.1.1.2 | - | -
L-Valine:tRNAVal ligase (AMP-forming) | ATP + H+ + L-Valine + tRNA(Val) => PPi + AMP + L-Valyl-tRNA(Val) | cytosol | 6.1.1.9 | - | -
L-Aspartate:tRNA(Asp) ligase (AMP-forming) | ATP + L-Aspartate + H+ + tRNA(Asp) => PPi + AMP + L-Aspartyl-tRNA(Asp) | cytosol | 6.1.1.12, 6.1.1.23 | - | -

Subsystem: Aminoacyl-tRNA biosynthesis